Pathway: Aminoacyl-tRNA biosynthesis - Peribacillus psychrosaccharolyticus
KEGG pathway ppsr00970
Organism: Peribacillus psychrosaccharolyticus (Prokaryotes > Bacteria > Bacilli > Peribacillus)
The steps and any description are KEGG's general ones. This genome's genes are matched to them by orthology.
Class: Genetic Information Processing > Translation

Reactions:
L-Tyrosine => L-Tyrosyl-tRNA(Tyr). ATP + L-Tyrosine + tRNA(Tyr) <=> AMP + Diphosphate + L-Tyrosyl-tRNA(Tyr) (R02918, EC 6.1.1.1). Catalysed by tyrosyl-tRNA synthetase: I6J18_07840, I6J18_18235.
L-Alanine => L-Alanyl-tRNA. ATP + L-Alanine + tRNA(Ala) <=> AMP + Diphosphate + L-Alanyl-tRNA (R03038, EC 6.1.1.7). Catalysed by alanyl-tRNA synthetase: I6J18_00220, I6J18_00225, alaS (I6J18_20055), I6J18_22895.
L-Arginine => L-Arginyl-tRNA(Arg). ATP + L-Arginine + tRNA(Arg) <=> AMP + Diphosphate + L-Arginyl-tRNA(Arg) (R03646, EC 6.1.1.19). Catalysed by arginyl-tRNA synthetase: I6J18_15420.
L-Asparagine => L-Asparaginyl-tRNA(Asn). ATP + L-Asparagine + tRNA(Asn) <=> AMP + Diphosphate + L-Asparaginyl-tRNA(Asn) (R03648, EC 6.1.1.22). Catalysed by asparaginyl-tRNA synthetase: I6J18_00235, asnS (I6J18_21810).
L-Asparaginyl-tRNA(Asn) => L-Aspartyl-tRNA(Asn). L-Asparaginyl-tRNA(Asn) + L-Glutamate + Orthophosphate + ADP <=> L-Aspartyl-tRNA(Asn) + L-Glutamine + ATP + H2O (R04212, EC 6.3.5.6). Catalysed by aspartyl-tRNA(Asn)/glutamyl-tRNA(Gln) amidotransferase subunit A: gatA (I6J18_12180); aspartyl-tRNA(Asn)/glutamyl-tRNA(Gln) amidotransferase subunit B: gatB (I6J18_12175); aspartyl-tRNA(Asn)/glutamyl-tRNA(Gln) amidotransferase subunit C: gatC (I6J18_12185).
L-Cysteine => L-Cysteinyl-tRNA(Cys). ATP + L-Cysteine + tRNA(Cys) <=> AMP + Diphosphate + L-Cysteinyl-tRNA(Cys) (R03650, EC 6.1.1.16). Catalysed by cysteinyl-tRNA synthetase: cysS (I6J18_13905).
L-Glutamate => L-Glutamyl-tRNA(Gln). ATP + L-Glutamate + tRNA(Gln) <=> AMP + Diphosphate + L-Glutamyl-tRNA(Gln) (R03651, EC 6.1.1.24). Catalysed by nondiscriminating glutamyl-tRNA synthetase: I6J18_13915.
L-Glutamine => Glutaminyl-tRNA. ATP + L-Glutamine + tRNA(Gln) <=> AMP + Diphosphate + Glutaminyl-tRNA (R03652, EC 6.1.1.18). Catalysed by glutaminyl-tRNA synthetase: I6J18_15030.
Glutaminyl-tRNA => L-Glutamyl-tRNA(Gln). Glutaminyl-tRNA + L-Glutamate + Orthophosphate + ADP <=> L-Glutamyl-tRNA(Gln) + L-Glutamine + ATP + H2O (R03905, EC 6.3.5.7). Catalysed by aspartyl-tRNA(Asn)/glutamyl-tRNA(Gln) amidotransferase subunit A: gatA; aspartyl-tRNA(Asn)/glutamyl-tRNA(Gln) amidotransferase subunit B: gatB; aspartyl-tRNA(Asn)/glutamyl-tRNA(Gln) amidotransferase subunit C: gatC.
Glycine => Glycyl-tRNA(Gly). ATP + Glycine + tRNA(Gly) <=> AMP + Diphosphate + Glycyl-tRNA(Gly) (R03654, EC 6.1.1.14). Catalysed by glycyl-tRNA synthetase alpha chain: glyQ (I6J18_20425); glycyl-tRNA synthetase beta chain: I6J18_20430.
L-Histidine => L-Histidyl-tRNA(His). ATP + L-Histidine + tRNA(His) <=> AMP + Diphosphate + L-Histidyl-tRNA(His) (R03655, EC 6.1.1.21). Catalysed by histidyl-tRNA synthetase: I6J18_18030, I6J18_19360.
L-Isoleucine => L-Isoleucyl-tRNA(Ile). ATP + L-Isoleucine + tRNA(Ile) <=> AMP + Diphosphate + L-Isoleucyl-tRNA(Ile) (R03656, EC 6.1.1.5). Catalysed by isoleucyl-tRNA synthetase: ileS (I6J18_07065).
L-Leucine => L-Leucyl-tRNA. ATP + L-Leucine + tRNA(Leu) <=> AMP + Diphosphate + L-Leucyl-tRNA (R03657, EC 6.1.1.4). Catalysed by leucyl-tRNA synthetase: I6J18_17980.
L-Lysine => L-Lysyl-tRNA. ATP + L-Lysine + tRNA(Lys) <=> AMP + Diphosphate + L-Lysyl-tRNA (R03658, EC 6.1.1.6). Catalysed by lysyl-tRNA synthetase, class II: lysS (I6J18_14035).
L-Methionine => L-Methionyl-tRNA. ATP + L-Methionine + tRNA(Met) <=> AMP + Diphosphate + L-Methionyl-tRNA (R03659, EC 6.1.1.10). Catalysed by methionyl-tRNA synthetase: I6J18_04760, metG (I6J18_14250).
L-Methionyl-tRNA + 10-Formyltetrahydrofolate <=> Tetrahydrofolate + N-Formylmethionyl-tRNA (R03940, EC 2.1.2.9). Catalysed by methionyl-tRNA formyltransferase: I6J18_06955, I6J18_19760.
L-Phenylalanine => L-Phenylalanyl-tRNA(Phe). ATP + L-Phenylalanine + tRNA(Phe) <=> AMP + Diphosphate + L-Phenylalanyl-tRNA(Phe) (R03660, EC 6.1.1.20). Catalysed by phenylalanyl-tRNA synthetase alpha chain: pheS (I6J18_18745); phenylalanyl-tRNA synthetase beta chain: I6J18_18750.
L-Proline => L-Prolyl-tRNA(Pro). ATP + L-Proline + tRNA(Pro) <=> AMP + Diphosphate + L-Prolyl-tRNA(Pro) (R03661, EC 6.1.1.15). Catalysed by prolyl-tRNA synthetase: I6J18_06425.
L-Serine => L-Seryl-tRNA(Ser). ATP + L-Serine + tRNA(Ser) <=> AMP + Diphosphate + L-Seryl-tRNA(Ser) (R03662, EC 6.1.1.11). Catalysed by seryl-tRNA synthetase: serS (I6J18_14390).
L-Threonine => L-Threonyl-tRNA(Thr). ATP + L-Threonine + tRNA(Thr) <=> AMP + Diphosphate + L-Threonyl-tRNA(Thr) (R03663, EC 6.1.1.3). Catalysed by threonyl-tRNA synthetase: thrS (I6J18_18675).
L-Tryptophan => L-Tryptophanyl-tRNA(Trp). ATP + L-Tryptophan + tRNA(Trp) <=> AMP + Diphosphate + L-Tryptophanyl-tRNA(Trp) (R03664, EC 6.1.1.2). Catalysed by tryptophanyl-tRNA synthetase: trpS (I6J18_09570).
L-Valine => L-Valyl-tRNA(Val). ATP + L-Valine + tRNA(Val) <=> AMP + Diphosphate + L-Valyl-tRNA(Val) (R03665, EC 6.1.1.9). Catalysed by valyl-tRNA synthetase: I6J18_19060.
L-Aspartate => L-Aspartyl-tRNA(Asp). tRNA(Asp) + L-Aspartate + ATP <=> L-Aspartyl-tRNA(Asp) + Diphosphate + AMP (R05577, EC 6.1.1.12). Catalysed by aspartyl-tRNA synthetase: aspS (I6J18_19365).
L-Glutamate => L-Glutamyl-tRNA(Glu). tRNA(Glu) + L-Glutamate + ATP <=> L-Glutamyl-tRNA(Glu) + Diphosphate + AMP (R05578, EC 6.1.1.24). Catalysed by nondiscriminating glutamyl-tRNA synthetase: I6J18_13915.
L-Serine => L-Seryl-tRNA(Sec). ATP + L-Serine + tRNA(Sec) <=> AMP + Diphosphate + L-Seryl-tRNA(Sec) (R08218, EC 6.1.1.11). Catalysed by seryl-tRNA synthetase: serS.

Other genes on the map:
I6J18_13475: tRNA-Ala [K14218]
I6J18_13975: tRNA-Ala [K14218]
I6J18_14320: tRNA-Ala [K14218]
I6J18_14420: tRNA-Ala [K14218]
I6J18_17645: tRNA-Ala [K14218]
I6J18_17720: tRNA-Ala [K14218]
I6J18_12760: tRNA-Arg [K14219]
I6J18_13985: tRNA-Arg [K14219]
I6J18_15180: tRNA-Arg [K14219]
I6J18_16445: tRNA-Arg [K14219]
I6J18_17710: tRNA-Arg [K14219]
I6J18_18885: tRNA-Arg [K14219]
I6J18_10755: tRNA-Asn [K14220]
I6J18_12800: tRNA-Asn [K14220]
I6J18_13520: tRNA-Asn [K14220]
I6J18_17770: tRNA-Asn [K14220]
I6J18_10730: tRNA-Asp [K14221]
I6J18_12785: tRNA-Asp [K14221]
I6J18_14600: tRNA-Asp [K14221]
I6J18_17745: tRNA-Asp [K14221]
I6J18_10695: tRNA-Cys [K14222]
I6J18_10705: tRNA-Gln [K14223]
I6J18_12780: tRNA-Gln [K14223]
I6J18_13490: tRNA-Gln [K14223]
I6J18_10745: tRNA-Glu [K14224]
I6J18_12790: tRNA-Glu [K14224]
I6J18_13510: tRNA-Glu [K14224]
I6J18_14120: tRNA-Glu [K14224]
I6J18_14595: tRNA-Glu [K14224]
I6J18_17780: tRNA-Glu [K14224]
I6J18_10650: tRNA-Gly [K14225]
I6J18_10655: tRNA-Gly [K14225]
I6J18_10660: tRNA-Gly [K14225]
I6J18_10700: tRNA-Gly [K14225]
I6J18_12750: tRNA-Gly [K14225]
I6J18_13480: tRNA-Gly [K14225]
I6J18_13995: tRNA-Gly [K14225]
I6J18_17700: tRNA-Gly [K14225]
I6J18_17760: tRNA-Gly [K14225]
I6J18_10710: tRNA-His [K14226]
I6J18_17755: tRNA-His [K14226]
I6J18_14325: tRNA-Ile [K14227]
I6J18_14425: tRNA-Ile [K14227]
I6J18_17765: tRNA-Ile [K14227]
I6J18_10690: tRNA-Leu [K14228]
I6J18_12765: tRNA-Leu [K14228]
I6J18_12770: tRNA-Leu [K14228]
I6J18_13990: tRNA-Leu [K14228]
I6J18_14000: tRNA-Leu [K14228]
I6J18_17695: tRNA-Leu [K14228]
I6J18_17705: tRNA-Leu [K14228]
I6J18_12775: tRNA-Lys [K14229]
I6J18_13485: tRNA-Lys [K14229]
I6J18_14005: tRNA-Lys [K14229]
I6J18_14590: tRNA-Lys [K14229]
I6J18_17440: tRNA-Lys [K14229]
I6J18_17690: tRNA-Lys [K14229]
I6J18_10735: tRNA-Met [K14230]
I6J18_12720: tRNA-Met [K14230]
I6J18_12730: tRNA-Met [K14230]
I6J18_14115: tRNA-Met [K14230]
I6J18_17725: tRNA-Met [K14230]
I6J18_17730: tRNA-Ile [K14230]
I6J18_17740: tRNA-Met [K14230]
I6J18_10725: tRNA-Phe [K14231]
I6J18_14605: tRNA-Phe [K14231]
I6J18_17750: tRNA-Phe [K14231]
I6J18_12755: tRNA-Pro [K14232]
I6J18_13980: tRNA-Pro [K14232]
I6J18_17715: tRNA-Pro [K14232]
I6J18_10750: tRNA-Ser [K14233]
I6J18_12795: tRNA-Ser [K14233]
I6J18_14385: tRNA-Ser [K14233]
I6J18_17735: tRNA-Ser [K14233]
I6J18_17775: tRNA-Ser [K14233]
I6J18_13500: tRNA-Thr [K14234]
I6J18_13515: tRNA-Thr [K14234]
I6J18_14010: tRNA-Thr [K14234]
I6J18_17685: tRNA-Thr [K14234]
I6J18_10715: tRNA-Trp [K14235]
I6J18_10720: tRNA-Tyr [K14236]
I6J18_13495: tRNA-Tyr [K14236]
I6J18_09355: tRNA-Val [K14237]
I6J18_10740: tRNA-Val [K14237]
I6J18_13505: tRNA-Val [K14237]
I6J18_14015: tRNA-Val [K14237]
I6J18_17680: tRNA-Val [K14237]
